Organism: Galleria mellonella. Proteins placed by automatic annotation (unreviewed entries).

Sub-pathway: L-cysteine from L-homocysteine and L-serine
Step 1 of 2: cystathionine beta-synthase (EC 4.2.1.22). Genes: LOC113519745 (A0A6J1WX36)
  L-homocysteine + L-serine = L,L-cystathionine + H2O [RHEA:10112]

Not placed at a step:
Other members. Genes: LOC113518308 (A0A6J3C9I6)

Pathway: L-cysteine biosynthesis (amino-acid biosynthesis) in Galleria mellonella.
